One subsystem of EMBL GEMs Catenulispora acidiphila DSM 44928, a genome-scale metabolic model of Catenulispora acidiphila DSM 44928: 5 reactions and 8 genes.
The model file names no subsystems; reactions are grouped by the subsystem or pathway that their identifiers have in BiGG, VMH, KEGG or MetaCyc, so a group may be only a fragment of its pathway.

reaction | equation | compartment | EC | gene rule | PMID
L-alanine dehydrogenase | L-Alanine + H2O + NAD+ → H+ + NADH + Ammonium + Pyruvate | cytosol | 1.4.1.1 | WP_012786661.1 or WP_041543274.1 | -
LL-diaminopimelate aminotransferase | LL-2,6-Diaminoheptanedioate + 2-Oxoglutarate → L-Glutamate + H+ + H2O + 2,3,4,5-Tetrahydrodipicolinate | cytosol | 2.6.1.83 | WP_012787654.1 | -
Ornithine transacetylase | N2-Acetyl-L-ornithine + L-Glutamate ⇌ N-Acetyl-L-glutamate + Ornithine | cytosol | 2.3.1.35 | WP_015794058.1 or WP_015796523.1 | -
Phenylacetate-CoA ligase (hydroxyphenylacetate) | ATP + CoA + 4-Hydroxyphenylacetate → AMP + Diphosphate + 4 Hydroxyphenylacetyl CoA C29H42N7O18P3S | cytosol | 6.2.1.- | WP_015792300.1 | -
Pyridoxal-5-phosphate synthase | Glyceraldehyde 3-phosphate + L-Glutamine + Alpha-D-Ribose 5-phosphate → L-Glutamate + H+ + 3 H2O + Phosphate + Pyridoxal 5'-phosphate | cytosol | - | WP_012786560.1 and WP_012786561.1 | -

Genes: WP_012786661.1, WP_041543274.1, WP_012787654.1, WP_015794058.1, WP_015796523.1, WP_015792300.1, WP_012786560.1, WP_012786561.1

Subsystem: Amino Acid Metabolism